RNA biosynthesis > transcriptional regulation > bZIP  transcription factor superfamily > TGA transcription factor activity > transcription factor (TGA)
Zoysia japonica ssp. nagirizaki, MapMan bin assignment (PLAZA 5.0)

Identifier: 15.5.4.4.1
Parent bin: RNA biosynthesis > transcriptional regulation > bZIP  transcription factor superfamily > TGA transcription factor activity

Genes assigned to this bin (20):
Zjn_sc00093.1.g00980.1.am.mk, Zjn_sc00008.1.g05190.1.sm.mkhc, Zjn_sc00001.1.g00460.1.am.mkhc, Zjn_sc00008.1.g09390.1.sm.mk, Zjn_sc00035.1.g00600.1.sm.mkhc, Zjn_sc00043.1.g03070.1.am.mkhc, Zjn_sc00023.1.g04210.1.sm.mkhc, Zjn_sc00009.1.g05760.1.sm.mkhc, Zjn_sc00040.1.g02870.1.am.mkhc, Zjn_sc00086.1.g01920.1.am.mkhc, Zjn_sc00034.1.g06210.1.sm.mkhc, Zjn_sc00003.1.g02270.1.sm.mkhc, Zjn_sc00004.1.g11200.1.sm.mkhc, Zjn_sc00018.1.g01810.1.am.mk, Zjn_sc00067.1.g00980.1.sm.mkhc, Zjn_sc00097.1.g01530.1.sm.mkhc, Zjn_sc00012.1.g05560.1.sm.mkhc, Zjn_sc00085.1.g01200.1.am.mkhc, Zjn_sc00112.1.g00080.1.sm.mkhc, Zjn_sc00027.1.g06160.1.sm.mk
